Organism: Olsenella profusa F0195. Proteins placed by automatic annotation (unreviewed entries).

Member: purine-nucleoside phosphorylase (EC 2.4.2.1). Genes: HMPREF1316_1773 (U2UXP1)
  a purine 2'-deoxy-D-ribonucleoside + phosphate = a purine nucleobase + 2-deoxy-alpha-D-ribose 1-phosphate [RHEA:36431]

Pathway: purine nucleoside salvage (purine metabolism) in Olsenella profusa F0195.
